ABCA1: predicted functional interactions
Reactome functional interaction network. Organism: Homo sapiens.

- ABCA1 has a predicted functional interaction (classifier score) with ABCA12 (0.93), SPTLC1 (0.91).